MapMan bin: RNA processing > organelle machinery > pre-mRNA splicing > plastidial RNA splicing > group-II intron splicing > splicing factor (CRS1)
Species: Panicum hallii
Database: MapMan bin assignment (PLAZA 5.0)
Identifier: 16.11.4.1.1.8
Parent bin: RNA processing > organelle machinery > pre-mRNA splicing > plastidial RNA splicing > group-II intron splicing

Genes assigned to this bin (1):
- Pahal.6G167600
